Lipid IV(A) biosynthesis in Ananas comosus

Class: Glycolipid biosynthesis. Proteins placed by automatic annotation (unreviewed entries).

Sub-pathway: lipid IV(A) from (3R)-3-hydroxytetradecanoyl-[acyl-carrier-protein] and UDP-N-acetyl-alpha-D-glucosamine
Step 2 of 6: UDP-3-O-acyl-N-acetylglucosamine deacetylase (EC 3.5.1.108). Genes: LOC109718931 (A0A6P5FXJ1)
  a UDP-3-O-[(3R)-3-hydroxyacyl]-N-acetyl-alpha-D-glucosamine + H2O = a UDP-3-O-[(3R)-3-hydroxyacyl]-alpha-D-glucosamine + acetate [RHEA:67816]

Not placed at a step:
Other members. Genes: LOC109713493 (A0A6P5FAF2)
